A KEGG organism pathway
Organism: Lytechinus pictus (painted urchin) (Eukaryotes > Animals > other Deuterostomes > Echinoderms)
The steps and any description are KEGG's general ones. This genome's genes are matched to them by orthology.

Reactions:
- 3-Methyl-2-oxobutanoic acid => L-Valine. L-Valine + 2-Oxoglutarate <=> 3-Methyl-2-oxobutanoic acid + L-Glutamate (R01214, EC 2.6.1.42). Catalysed by branched-chain amino acid aminotransferase: 129267704.
- (S)-3-Methyl-2-oxopentanoic acid => L-Isoleucine. L-Isoleucine + 2-Oxoglutarate <=> (S)-3-Methyl-2-oxopentanoic acid + L-Glutamate (R02199, EC 2.6.1.42). Catalysed by branched-chain amino acid aminotransferase: 129267704.
- L-Threonine => 2-Oxobutanoate. L-Threonine <=> 2-Oxobutanoate + Ammonia (R00996, EC 4.3.1.19). Catalysed by threonine dehydratase: 129270742, 129270744; L-serine/L-threonine ammonia-lyase: 129254443, 129273056.
- L-Leucine <=> 4-Methyl-2-oxopentanoate. L-Leucine + 2-Oxoglutarate <=> 4-Methyl-2-oxopentanoate + L-Glutamate (R01090, EC 2.6.1.42). Catalysed by branched-chain amino acid aminotransferase: 129267704.

Compounds on the reference map, across all species:
Pyruvate; Acetyl-CoA; 2-Oxobutanoate; L-Leucine; 3-Methyl-2-oxobutanoic acid; L-Valine; L-Threonine; 4-Methyl-2-oxopentanoate; L-Isoleucine; (S)-3-Methyl-2-oxopentanoic acid; 2-Methylmaleate; alpha-Isopropylmalate; (R)-2-Methylmalate; 2-Isopropylmaleate; 3-Hydroxy-3-methyl-2-oxobutanoic acid; (2S)-2-Isopropyl-3-oxosuccinate; (R)-2,3-Dihydroxy-3-methylbutanoate; (2R,3S)-3-Isopropylmalate; (S)-2-Aceto-2-hydroxybutanoate; (R)-2,3-Dihydroxy-3-methylpentanoate; (S)-2-Acetolactate; D-erythro-3-Methylmalate; (R)-3-Hydroxy-3-methyl-2-oxopentanoate

The pathway described above: Valine, leucine and isoleucine biosynthesis - Lytechinus pictus (painted urchin)
KEGG pathway lpic00290
Class: Metabolism > Amino acid metabolism

Related pathways:
- Glycine, serine and threonine metabolism; Valine, leucine and isoleucine degradation; Pyruvate metabolism
